EMBL GEMs Conexibacter woesei DSM 14684: Alternate Carbon Metabolism
Organism: Conexibacter woesei DSM 14684
105 reactions and 121 genes.
The model file names no subsystems; reactions are grouped by the subsystem or pathway that their identifiers have in BiGG, VMH, KEGG or MetaCyc, so a group may be only a fragment of its pathway.

reaction | equation | compartment | EC | gene rule | PMID
S-Propane-1,2-diol facilitated transport | (S)-Propane-1,2-diol [extracellular space] ⇌ (S)-Propane-1,2-diol [cytosol] | several | - | WP_012935382.1 | -
Lacaldehyde reductase (S-propane-1,2-diol forming) | H+ + L-Lactaldehyde + NADH ⇌ (S)-Propane-1,2-diol + NAD+ | cytosol | 1.1.1.77 | WP_012934197.1 | -
2-dehydro-D-gluconate reductase (NADH) | H+ + NADH + 2-Dehydro-D-gluconate → D-Gluconate + NAD+ | cytosol | - | WP_012936665.1 | -
5-dehydro-D-gluconate reductase | 5-Dehydro-D-gluconate + H+ + NADPH ⇌ D-Gluconate + NADP+ | cytosol | 1.1.1.69 | WP_012932530.1 or WP_012933814.1 | -
2-dehydro-D-gluconate reductase (NADPH) | H+ + NADPH + 2-Dehydro-D-gluconate → D-Gluconate + NADP+ | cytosol | 1.1.1.215 | WP_012936665.1 | -
2hh24dd hydratase | H2O + 2-Hydroxyhepta-2-4-dienedioate → 2,4-Dihydroxyhept-2-enedioate | cytosol | - | WP_012931928.1 | -
2,4-dihydroxyhept-2-ene-1,7-dioic acid aldolase | 2,4-Dihydroxyhept-2-enedioate → Pyruvate + Succinic semialdehyde | cytosol | 4.1.2.52 | WP_081425268.1 | -
Methylisocitrate lyase | Methylisocitrate ⇌ Pyruvate + Succinate | cytosol | 4.1.3.30 | WP_012932192.1 | -
3-(3-hydroxy-phenyl)propionate hydroxylase | 3-(3-hydroxy-phenyl)propionate + H+ + NADH + O2 → 3-(2,3-Dihydroxyphenyl)propanoate + H2O + NAD+ | cytosol | 1.14.13.127 | WP_012935364.1 | -
2,3-dihydroxypheylpropionate 1,2-dioxygenase | 3-(2,3-Dihydroxyphenyl)propanoate + O2 → H+ + 2-Hydroxy-6-oxonona-2,4-diene-1,9-dioate | cytosol | 1.13.11.16 | - | -
2-hydroxy-6-ketonona-2,4-dienedioic acid hydrolase | H2O + 2-Hydroxy-6-oxonona-2,4-diene-1,9-dioate → H+ + 2-Oxopent-4-enoate + Succinate | cytosol | 3.7.1.14 | WP_012931591.1 or WP_012932661.1 | -
2-oxopent-4-enoate hydratase | H2O + 2-Oxopent-4-enoate → 4-Hydroxy-2-oxopentanoate | cytosol | 4.2.1.80 | WP_012931928.1 or WP_012936296.1 | -
4-hydroxy-2-oxopentanoate aldolase | 4-Hydroxy-2-oxopentanoate → Acetaldehyde + Pyruvate | cytosol | 4.1.3.39 | WP_012931930.1 or WP_012936207.1 | -
Aldehyde dehydrogenase (acetaldehyde, NAD) | Acetaldehyde + H2O + NAD+ → Acetate + 2 H+ + NADH | cytosol | 1.2.1.5 | WP_012934105.1 or WP_012935352.1 or WP_012935354.1 or WP_012935804.1 or WP_012936325.1 | -
Aldehyde dehydrogenase (acetaldehyde, NADP) | Acetaldehyde + H2O + NADP+ → Acetate + 2 H+ + NADPH | cytosol | 1.2.1.5 | WP_012935352.1 | -
Arbutin 6-phosphate glucohydrolase | Arbutin 6-phosphate + H2O → D-Glucose 6-phosphate + Hydroquinone | cytosol | 3.2.1.86 | WP_012935747.1 or WP_012936899.1 | -
Phosphoglucomutase | D-Glucose 1-phosphate ⇌ D-Glucose 6-phosphate | cytosol | 5.4.2.5 | WP_012933360.1 or WP_012934644.1 or WP_012934719.1 or WP_012935991.1 or WP_012936988.1 | -
Alpha,alpha-trehalose-phosphate synthase (UDP-forming) | D-Glucose 6-phosphate + UDPglucose → H+ + Alpha,alpha'-Trehalose 6-phosphate + UDP | cytosol | 2.4.1.15 | - | -
Trehalose-phosphatase | H2O + Alpha,alpha'-Trehalose 6-phosphate → Phosphate + Trehalose | cytosol | 3.1.3.12 | WP_012937284.1 or (WP_012933985.1 and WP_012937284.1) | -
Maltose trehalose isomerase | Trehalose ⇌ Maltose | cytosol | 5.4.99.16 | - | -
Alcohol dehydrogenase (methanol) | Methanol + NAD+ ⇌ Formaldehyde + H+ + NADH | cytosol | 1.1.1.244 | WP_012935098.1 | -
Alcohol dehydrogenase (glycerol) | D-Glyceraldehyde + H+ + NADH ⇌ Glycerol + NAD+ | cytosol | 1.1.1.72 | WP_012934197.1 or WP_041730572.1 | -
Glycerol kinase | ATP + Glycerol → ADP + Glycerol 3-phosphate + H+ | cytosol | 2.7.1.30 | WP_012935385.1 | -
Glycerol-3-phosphate dehydrogenase (NADP) | Glycerol 3-phosphate + NADP+ ⇌ Dihydroxyacetone phosphate + H+ + NADPH | cytosol | 1.1.1.94 | WP_012933239.1 or WP_012937022.1 | -
L-fuculose 1-phosphate aldolase | L-Fuculose 1-phosphate ⇌ Dihydroxyacetone phosphate + L-Lactaldehyde | cytosol | 4.1.2.17 | WP_081425442.1 | -
Rhamnulose-1-phosphate aldolase | L-Rhamnulose 1-phosphate ⇌ Dihydroxyacetone phosphate + L-Lactaldehyde | cytosol | 4.1.2.19 | - | -
Tagatose-bisphosphate aldolase | D-Tagatose 1,6-biphosphate ⇌ Dihydroxyacetone phosphate + Glyceraldehyde 3-phosphate | cytosol | 4.1.2.40 | - | -
Lactaldehyde dehydrogenase | H2O + L-Lactaldehyde + NAD+ → 2 H+ + L-Lactate + NADH | cytosol | 1.2.1.22 | WP_012935804.1 or WP_012936325.1 or WP_041730572.1 | -
Glycerol-3-phosphatase | Glycerol 3-phosphate + H2O → Glycerol + Phosphate | cytosol | 3.1.3.21 | WP_012934788.1 | -
Alcohol dehydrogenase (butanol) | NAD+ + Butanol ⇌ Butanal + H+ + NADH | cytosol | 1.1.1, 1.1.1.- | WP_012934197.1 or WP_012935098.1 | -
Aldehyde dehydrogenase (butanal, NAD) | Butanal + H2O + NAD+ → Butyrate (n-C4:0) + 2 H+ + NADH | cytosol | - | WP_012936325.1 | -
Acetyl-CoA:butyrate-CoA transferase | Acetyl-CoA + Butyrate (n-C4:0) → Acetate + Butanoyl-CoA | cytosol | 2.8.3.8 | WP_012933603.1 and WP_012933604.1 | -
Aldehyde dehydrogenase (phenylacetaldehyde, NAD) | H2O + NAD+ + Phenylacetaldehyde ⇌ 2 H+ + NADH + Phenylacetic acid | cytosol | 1.2.1.5 | WP_012932540.1 or WP_012932899.1 or WP_012935352.1 or WP_012935875.1 or WP_012935879.1 | -
Phenylacetate-CoA ligase | ATP + CoA + Phenylacetic acid → AMP + Phenylacetyl-CoA + Diphosphate | cytosol | 6.2.1.30 | WP_012933628.1 or WP_012933665.1 | -
Ring 1,2-phenylacetyl-CoA epoxidase (NADPH) | H+ + NADPH + O2 + Phenylacetyl-CoA → H2O + NADP+ + Ring 1,2-epoxyphenylacetyl-CoA | cytosol | - | WP_012933674.1 and WP_012933675.1 and WP_012933676.1 and WP_012933677.1 and WP_012933678.1 | -
Ring 1,2-epoxyphenylacetyl-CoA isomerase (oxepin-CoA forming) | Ring 1,2-epoxyphenylacetyl-CoA ⇌ 2-oxepin-2(3H)-ylideneacetyl-CoA | cytosol | - | WP_012933388.1 or WP_012933664.1 | -
Oxepin-CoA hydrolase/ 3-oxo-5,6-dehydrosuberyl-CoA semialdehyde dehydrogenase (NADP+) | 2-oxepin-2(3H)-ylideneacetyl-CoA + 2 H2O + NADP+ → 3-oxo-5,6-dehydrosuberyl-CoA + 2 H+ + NADPH | cytosol | - | WP_012935677.1 | -
3-oxo-5,6-dehydrosuberyl-CoA thiolase | 3-oxo-5,6-dehydrosuberyl-CoA + CoA → 2,3-dehydroadipyl-CoA + Acetyl-CoA | cytosol | 2.3.1.223 | (WP_012933388.1 and WP_012933672.1) or (WP_012933664.1 and WP_012933672.1) | -
2,3-dehydroadipyl-CoA hydratase | 2,3-dehydroadipyl-CoA + H2O ⇌ (3S)-3-Hydroxyadipyl-CoA | cytosol | 4.2.1.17 | WP_012933140.1 or WP_012933638.1 or WP_081425321.1 | -
3-hydroxyadipyl-CoA dehydrogenase (NAD+) | (3S)-3-Hydroxyadipyl-CoA + NAD+ ⇌ H+ + NADH + 3-Oxoadipyl-CoA | cytosol | 1.1.1.35 | WP_081425321.1 | -
Acetyl-CoA:acetoacetyl-CoA transferase | Acetoacetate + Acetyl-CoA → Acetoacetyl-CoA + Acetate | cytosol | 2.8.3.8 | WP_012933603.1 and WP_012933604.1 | -
Acetyl-CoA:hexanoate-CoA transferase | Acetyl-CoA + Hexanoate (n-C6:0) → Acetate + Hexanoyl-CoA (n-C6:0CoA) | cytosol | 2.8.3.8 | WP_012933603.1 and WP_012933604.1 | -
Aldehyde dehydrogenase (propanal, NADP) | H2O + NADP+ + Propanal → 2 H+ + NADPH + Propionate (n-C3:0) | cytosol | - | WP_012935352.1 | -
Acetate-CoA ligase (ADP-forming) | ATP + CoA + Propionate (n-C3:0) → ADP + Phosphate + Propanoyl-CoA | cytosol | 6.2.1.13 | WP_012935946.1 or WP_081425604.1 | -
2-methylcitrate synthase | H2O + Oxaloacetate + Propanoyl-CoA → 2-Methylcitrate + CoA + H+ | cytosol | 2.3.3.5 | - | -
2-methylcitrate dehydratase | 2-Methylcitrate → Cis-2-Methylaconitate + H2O | cytosol | 4.2.1.79 | - | -
2-methylisocitrate dehydratase | Cis-2-Methylaconitate + H2O ⇌ Methylisocitrate | cytosol | 4.2.1.99 | WP_012932483.1 | -
Phosphate acetyltransferase | Phosphate + Propanoyl-CoA → CoA + Propanoyl phosphate | cytosol | 2.3.1.8 | - | -
Propionate kinase | ADP + Propanoyl phosphate ⇌ ATP + Propionate (n-C3:0) | cytosol | 2.7.2.15 | WP_012936448.1 | -
N-acetyl-D-mannosamine kinase | N-Acetyl-D-mannosamine + ATP → N-Acetyl-D-mannosamine 6-phosphate + ADP + H+ | cytosol | 2.7.1.60 | - | -
N-acetylmannosamine 6-phosphate epimerase | N-Acetyl-D-mannosamine 6-phosphate ⇌ N-Acetyl-D-glucosamine 6-phosphate | cytosol | 5.1.3.9 | - | -
N-acetylglucosamine-6-phosphate deacetylase | N-Acetyl-D-glucosamine 6-phosphate + H2O → Acetate + D-Glucosamine 6-phosphate | cytosol | 3.5.1.25 | WP_081425546.1 | -
L-arabinose isomerase | L-Arabinose ⇌ L-Ribulose | cytosol | 5.3.1.4 | - | -
L-ribulokinase (L-ribulose) | ATP + L-Ribulose → ADP + H+ + L-Ribulose 5-phosphate | cytosol | 2.7.1.16 | WP_012935454.1 | -
L-ribulose-phosphate 4-epimerase | L-Ribulose 5-phosphate ⇌ D-Xylulose 5-phosphate | cytosol | 5.1.3.4 | WP_081425448.1 | -
6-phospho-beta-glucosidase | H2O + 6pgg c → D-Glucose 6-phosphate + D-Glucose | cytosol | - | WP_012936899.1 | -
Xylose isomerase | D-Glucose ⇌ D-Fructose | cytosol | 5.3.1.5 | WP_012932742.1 | -
Hexokinase (D-fructose:ATP) | ATP + D-Fructose → ADP + D-Fructose 6-phosphate + H+ | cytosol | 2.7.1.4 | WP_012936459.1 or WP_081425227.1 | -
Mannose-6-phosphate isomerase | D-Mannose 6-phosphate ⇌ D-Fructose 6-phosphate | cytosol | 5.3.1.8 | WP_012931787.1 or WP_012935335.1 | -
3,5-cyclic-nucleotide phosphodiesterase | H2O + Cyclic diguanosine monophosphate → H+ + 5-Phosphoguanylyl(3->5)guanosine | cytosol | - | WP_012931626.1 or WP_012934047.1 or WP_012934404.1 or WP_012935253.1 or WP_012935939.1 or WP_081425255.1 | -
Cytidine hydrolase | Cytidine + H2O → Cytosine + D-Ribose | cytosol | 3.2.2.8 | WP_012932116.1 | -
Ribokinase | ATP + D-Ribose → ADP + H+ + Alpha-D-Ribose 5-phosphate | cytosol | 2.7.1.15 | WP_012932569.1 or WP_012932658.1 | -
Phosphopentomutase | Alpha-D-Ribose 1-phosphate ⇌ Alpha-D-Ribose 5-phosphate | cytosol | 5.4.2, 5.4.2.2, 5.4.2.7 | WP_012934561.1 or WP_012934644.1 | -
Deoxyribokinase | ATP + Deoxyribose → 2-Deoxy-D-ribose 5-phosphate + ADP + H+ | cytosol | 2.7.1.15 | WP_012932658.1 | -
Phosphopentomutase 2 (deoxyribose) | 2-Deoxy-D-ribose 1-phosphate ⇌ 2-Deoxy-D-ribose 5-phosphate | cytosol | 5.4.2.7 | WP_012934561.1 | -
L-fucose isomerase | L-Fucose ⇌ L-fuculose | cytosol | 5.3.1.3 | WP_012935453.1 | -
L-fuculokinase | ATP + L-fuculose → ADP + L-Fuculose 1-phosphate + H+ | cytosol | 2.7.1.51 | - | -
Formyl-CoA Transferase | Formyl-CoA + Oxalate ⇌ Formate + Oxalyl-CoA | cytosol | 2.8.3.16 | WP_012933811.1 or WP_012936534.1 | -
Fructose-1-phosphate kinase | ATP + D-Fructose 1-phosphate → ADP + D-Fructose 1,6-bisphosphate + H+ | cytosol | 2.7.1.56 | WP_012933350.1 | -
A-galactosidase (melibiose) | H2O + Melibiose → D-Galactose + D-Glucose | cytosol | 3.2.1.22 | WP_012937247.1 or WP_041730916.1 | -
Galactokinase | ATP + D-Galactose ⇌ ADP + Alpha-D-Galactose 1-phosphate + H+ | cytosol | 2.7.1.6 | - | -
Glucarate dehydratase | D-Glucarate → 5-Dehydro-4-deoxy-D-glucarate + H2O | cytosol | 4.2.1.40 | - | -
5-dehydro-4-deoxyglucarate aldolase | 5-Dehydro-4-deoxy-D-glucarate → 2-Hydroxy-3-oxopropanoate + Pyruvate | cytosol | 4.1.2.20 | WP_081425268.1 | -
Tartronate semialdehyde reductase | 2-Hydroxy-3-oxopropanoate + H+ + NADH ⇌ (R)-Glycerate + NAD+ | cytosol | 1.1.1.60 | WP_012934766.1 | -
Galactitol-1-phosphate dehydrogenase | Galactitol 1-phosphate + NAD+ ⇌ H+ + NADH + D-Tagatose 6-phosphate | cytosol | 1.1.1.251, 1.1.1. | WP_012936903.1 | -
Phosphofructokinase | ATP + D-Tagatose 6-phosphate → ADP + H+ + D-Tagatose 1,6-biphosphate | cytosol | 2.7.1.56 | WP_012934332.1 or WP_012937249.1 | -
Hydroxypyruvate reductase (NADH) | H+ + Hydroxypyruvate + NADH → (R)-Glycerate + NAD+ | cytosol | 1.1.1.81 | WP_012933574.1 or WP_012935030.1 or WP_012936471.1 or WP_012936665.1 | -
Hydroxypyruvate reductase (NADPH) | H+ + Hydroxypyruvate + NADPH → (R)-Glycerate + NADP+ | cytosol | 1.1.1.81 | WP_012936665.1 | -
Ketoinositol reductase | Myo-Inositol + NADP+ ⇌ H+ + NADPH + 2-Inosose | cytosol | - | WP_041730833.1 | -
B-galactosidase | H2O + Lactose → D-Galactose + D-Glucose | cytosol | 3.2.1.23 | WP_012936702.1 or WP_012936867.1 | -
B-galactosidase | H2O + Lactose → D-Galactose + D-Glucose | periplasm | 3.2.1.23 | WP_012936867.1 | -
Malate decarboxylating oxidoreductase (decarboxylating) | D-Malate + NAD+ → CO2 + NADH + Pyruvate | cytosol | 1.1.1.83 | WP_012932517.1 | -
Methylmalonyl-CoA mutase | Succinyl-CoA → (S)-Methylmalonyl-CoA | cytosol | - | WP_012935659.1 | -
Methylmalonyl-CoA epimerase | (R)-Methylmalonyl-CoA ⇌ (S)-Methylmalonyl-CoA | cytosol | 5.1.99.1 | WP_012933074.1 or WP_012937316.1 | -
Methylmalonyl-CoA mutase | Succinyl-CoA → (R)-Methylmalonyl-CoA | cytosol | 5.4.99.2 | WP_012935659.1 or (WP_012936105.1 and WP_012936979.1) | -
Phosphoglycolate phosphatase | 2-Phosphoglycolate + H2O → Glycolate + Phosphate | cytosol | 3.1.3.18 | WP_012932115.1 or WP_012933014.1 or WP_012934594.1 or WP_012936988.1 | -
Glycolate oxidase | Glycolate + Ubiquinone-8 → Glyoxylate + Ubiquinol-8 | cytosol | - | WP_012934526.1 | -
Glycolate oxidase | Glycolate + Menaquinone 8 → Glyoxylate + Menaquinol 8 | cytosol | - | WP_012934526.1 | -
Glycolate oxidase | 2-Demethylmenaquinone 8 + Glycolate → 2-Demethylmenaquinol 8 + Glyoxylate | cytosol | - | WP_012934526.1 | -
Phosphomannomutase | D-Mannose 1-phosphate ⇌ D-Mannose 6-phosphate | cytosol | 5.4.2.8 | WP_012933360.1 or WP_012934644.1 or WP_012936067.1 | -
Mannose 6-phosphate phosphatase | H2O + D-Mannose 6-phosphate → D-Mannose + Phosphate | cytosol | - | WP_012934737.1 | -
Phenylpropanoate Dioxygenase | H+ + NADH + O2 + Phenylpropanoate → Cis-3-(3-carboxyethyl)-3,5-cyclohexadiene-1,2-diol + NAD+ | cytosol | 1.14.12.19 | WP_012931923.1 and WP_012931925.1 and WP_012931932.1 and WP_081425581.1 | -
2,3-dihydroxyphenylpropionate dehydrogenase | Cis-3-(3-carboxyethyl)-3,5-cyclohexadiene-1,2-diol + NAD+ → 3-(2,3-Dihydroxyphenyl)propanoate + H+ + NADH | cytosol | 1.3.1.87 | WP_012931926.1 | -
L-rhamnose isomerase | L-Rhamnose ⇌ L-Rhamnulose | cytosol | 5.3.1.14 | WP_049793540.1 | -
Rhamnulokinase | ATP + L-Rhamnulose → ADP + H+ + L-Rhamnulose 1-phosphate | cytosol | 2.7.1.5 | WP_012936276.1 | -
UDPglucose 4-epimerase | UDPglucose ⇌ UDPgalactose | cytosol | 5.1.3.2 | WP_012933026.1 or WP_012934851.1 or WP_012936213.1 or WP_012936772.1 or WP_012936879.1 or WP_012936926.1 | -
Uridine hydrolase | H2O + Uridine → D-Ribose + Uracil | cytosol | 3.2.2.3 | WP_012932116.1 | -
4-methyl-2-oxopentaoate dehydrogenase (ferredoxin) | 4-Methyl-2-oxopentanoate + CoA + Ferredoxin (oxidized form 4:2) ⇌ CO2 + H+ + Isovaleryl-CoA + Ferredoxin (reduced form 4:2) | cytosol | - | - | -
3-methyl-2-oxopentanoate dehydrogenase (ferredoxin) | (S)-3-Methyl-2-oxopentanoate + CoA + Ferredoxin (oxidized form 4:2) ⇌ CO2 + H+ + 2-Methylbutanoyl-CoA + Ferredoxin (reduced form 4:2) | cytosol | - | - | -
Xylose isomerase | D-Xylose ⇌ D-Xylulose | cytosol | 5.3.1.5 | WP_012932742.1 | -
Xylulokinase | ATP + D-Xylulose → ADP + H+ + D-Xylulose 5-phosphate | cytosol | 2.7.1.17 | WP_012934449.1 or WP_041730170.1 | -
Gamma-glutamyl-gamma aminobutyric acid dehydrogenase | Gamma-glutamyl-gamma-butyraldehyde + H2O + NADP+ ⇌ Gamma-glutamyl-gamma aminobutyric acid + 2 H+ + NADPH | cytosol | 1.2.1.- | WP_012935354.1 or WP_012935804.1 | -
Gamma-glutamyl-gamma-aminobutyric acid hydrolase | Gamma-glutamyl-gamma aminobutyric acid + H2O → 4-Aminobutanoate + L-Glutamate | cytosol | 3.5.1.94 | - | -
Gamma glutamyl putrescine synthase | ATP + L-Glutamate + Putrescine → ADP + Gamma-glutamyl-putrescine + H+ + Phosphate | cytosol | 6.3.1.11 | - | -
Gamma glutamyl putrescine oxidase | Gamma-glutamyl-putrescine + H2O + O2 → Gamma-glutamyl-gamma-butyraldehyde + Hydrogen peroxide + Ammonium | cytosol | - | WP_012937167.1 | -